# Pyrimidine metabolism - Tepiditoga spiralis
KEGG pathway ocy00240
Organism: Tepiditoga spiralis (Prokaryotes > Bacteria > Thermotogota > Tepiditoga)
Derived from the reference map by orthology, which does not show that the pathway is active here.
Class: Metabolism > Nucleotide metabolism

Pyrimidine ribonucleotide biosynthesis, UMP => UDP/UTP,CDP/CTP (module M00052, complete in this genome):
1) UMP <=> UDP. ATP + UMP <=> ADP + UDP (R00158, EC 2.7.4.22). Catalysed by uridylate kinase: pyrH (OSSY52_19630).
2) UDP <=> UTP. ATP + UDP <=> ADP + UTP (R00156, EC 2.7.4.6). Catalysed by nucleoside-diphosphate kinase: OSSY52_17870.
3) UTP => CTP. ATP + UTP + Ammonia <=> ADP + Orthophosphate + CTP (R00571, EC 6.3.4.2). Catalysed by CTP synthase: pyrG (OSSY52_09140). Alternatively: ATP + UTP + L-Glutamine + H2O <=> ADP + Orthophosphate + CTP + L-Glutamate (R00573, EC 6.3.4.2). Catalysed by CTP synthase: pyrG.
4) CTP <=> CDP. ATP + CDP <=> ADP + CTP (R00570, EC 2.7.4.6). Catalysed by nucleoside-diphosphate kinase: OSSY52_17870.

De novo pyrimidine biosynthesis, glutamine (+ PRPP) => UMP (module M00051, partly present):
1) L-Glutamine => Carbamoyl phosphate. Reaction R00575. No gene is listed for this step.
2) Carbamoyl phosphate => N-Carbamoyl-L-aspartate. Carbamoyl phosphate + L-Aspartate <=> Orthophosphate + N-Carbamoyl-L-aspartate (R01397, EC 2.1.3.2). Catalysed by aspartate carbamoyltransferase: pyrBI (OSSY52_07490).
3) N-Carbamoyl-L-aspartate <=> (S)-Dihydroorotate. (S)-Dihydroorotate + H2O <=> N-Carbamoyl-L-aspartate (R01993, EC 3.5.2.3). Catalysed by dihydroorotase: pyrC (OSSY52_21550).
4) (S)-Dihydroorotate <=> Orotate. (S)-Dihydroorotate + NAD+ <=> Orotate + H+ + NADH (R01869, EC 1.3.1.14). Catalysed by dihydroorotate dehydrogenase electron transfer subunit: OSSY52_21560; dihydroorotate dehydrogenase (NAD+) catalytic subunit: pyrD_2 (OSSY52_21570).
5) Orotate + 5-Phospho-alpha-D-ribose 1-diphosphate <=> Orotidine 5'-phosphate. Orotidine 5'-phosphate + Diphosphate <=> Orotate + 5-Phospho-alpha-D-ribose 1-diphosphate (R01870, EC 2.4.2.10). Catalysed by orotate phosphoribosyltransferase: pyrE (OSSY52_21590).
6) Orotidine 5'-phosphate => UMP. Orotidine 5'-phosphate <=> UMP + CO2 (R00965, EC 4.1.1.23). Catalysed by orotidine-5'-phosphate decarboxylase: pyrF (OSSY52_21580).

Pyrimidine deoxyribonucleotide biosynthesis, UDP => dTTP (module M00938, partly present):
1) UDP => dUDP. dUDP + Thioredoxin disulfide + H2O <=> Thioredoxin + UDP (R02018, EC 1.17.4.1). Catalysed by ribonucleoside-diphosphate reductase alpha chain: OSSY52_12700.
2) dUDP <=> dUTP. ATP + dUDP <=> ADP + dUTP (R02331, EC 2.7.4.6). Catalysed by nucleoside-diphosphate kinase: OSSY52_17870.
3) dUTP => dUMP. Reaction R02100. No gene is listed for this step.
4) dUMP => dTMP. 5,10-Methylenetetrahydrofolate + dUMP + NADPH + H+ <=> Tetrahydrofolate + dTMP + NADP+ (R06613, EC 2.1.1.148). Catalysed by thymidylate synthase (FAD): thyX (OSSY52_18310).
5) dTMP => dTDP. ATP + dTMP <=> ADP + dTDP (R02094, EC 2.7.4.9). Catalysed by dTMP kinase: OSSY52_06110.
6) dTDP <=> dTTP. ATP + dTDP <=> ADP + dTTP (R02093, EC 2.7.4.6). Catalysed by nucleoside-diphosphate kinase: OSSY52_17870.

Deoxyribonucleotide biosynthesis, ADP/GDP/CDP/UDP => dATP/dGTP/dCTP/dUTP (module M00053, partly present):
1) ADP => dADP. dADP + Thioredoxin disulfide + H2O <=> Thioredoxin + ADP (R02017, EC 1.17.4.1). Catalysed by ribonucleoside-diphosphate reductase alpha chain: OSSY52_12700.
2) dADP => dATP. ATP + dADP <=> ADP + dATP (R01137, EC 2.7.4.6). Catalysed by nucleoside-diphosphate kinase: OSSY52_17870.
3) New starting compound: GDP => dGDP. dGDP + Thioredoxin disulfide + H2O <=> GDP + Thioredoxin (R02019, EC 1.17.4.1). Catalysed by ribonucleoside-diphosphate reductase alpha chain: OSSY52_12700.
4) dGDP => dGTP. ATP + dGDP <=> ADP + dGTP (R01857, EC 2.7.4.6). Catalysed by nucleoside-diphosphate kinase: OSSY52_17870.
5) New starting compound: CDP => dCDP. dCDP + Thioredoxin disulfide + H2O <=> Thioredoxin + CDP (R02024, EC 1.17.4.1). Catalysed by ribonucleoside-diphosphate reductase alpha chain: OSSY52_12700.
6) dCDP <=> dCTP. ATP + dCDP <=> ADP + dCTP (R02326, EC 2.7.4.6). Catalysed by nucleoside-diphosphate kinase: OSSY52_17870.
7) New starting compound: UDP => dUDP. Reaction R02018 (OSSY52_12700), as in step 1 of module M00938.
8) dUDP <=> dUTP. Reaction R02331 (OSSY52_17870), as in step 2 of module M00938.

Further reactions:
5,6-Dihydrouracil <=> 3-Ureidopropionate. 5,6-Dihydrouracil + H2O <=> 3-Ureidopropionate (R02269, EC 3.5.2.2). Catalysed by dihydropyrimidinase: OSSY52_01470.
(R)-5,6-Dihydrothymine <=> (R)-3-Ureidoisobutyrate. (R)-5,6-Dihydrothymine + H2O <=> (R)-3-Ureidoisobutyrate (R03055, EC 3.5.2.2). Catalysed by dihydropyrimidinase: OSSY52_01470.
Uracil => UMP. UMP + Diphosphate <=> Uracil + 5-Phospho-alpha-D-ribose 1-diphosphate (R00966, EC 2.4.2.9). Catalysed by uracil phosphoribosyltransferase: upp (OSSY52_06400).
UMP => Uridine. UMP + H2O <=> Uridine + Orthophosphate (R00963, EC 3.1.3.5). Catalysed by 5'/3'-nucleotidase: surE (OSSY52_00120); 5'-nucleotidase / UDP-sugar diphosphatase: ushA (OSSY52_01810).
Uridine => UMP. ATP + Uridine <=> ADP + UMP (R00964, EC 2.7.1.48). Catalysed by uridine kinase: OSSY52_02820, udk (OSSY52_11380).
Uracil <=> Pseudouridine 5'-phosphate. Uracil + D-Ribose 5-phosphate <=> Pseudouridine 5'-phosphate + H2O (R01055, EC 4.2.1.70). Catalysed by pseudouridylate synthase: psuG (OSSY52_15790).
Uridine => UMP. UTP + Uridine <=> UDP + UMP (R00967). Catalysed by uridine kinase: OSSY52_02820, udk.
Uridine => UMP. GTP + Uridine <=> GDP + UMP (R00968, EC 2.7.1.48). Catalysed by uridine kinase: OSSY52_02820, udk.
Uridine => UMP. ITP + Uridine <=> IDP + UMP (R00970). Catalysed by uridine kinase: OSSY52_02820, udk.
Uridine <=> Uracil. Uridine + Orthophosphate <=> Uracil + alpha-D-Ribose 1-phosphate (R01876, EC 2.4.2.2). Catalysed by pyrimidine-nucleoside phosphorylase: OSSY52_12570.
Uridine => UMP. dGTP + Uridine <=> dGDP + UMP (R01880). Catalysed by uridine kinase: OSSY52_02820, udk.
Uridine => UMP. dTTP + Uridine <=> dTDP + UMP (R02097). Catalysed by uridine kinase: OSSY52_02820, udk.
Uridine => UMP. dCTP + Uridine <=> dCDP + UMP (R02327). Catalysed by uridine kinase: OSSY52_02820, udk.
Uridine => UMP. dUTP + Uridine <=> dUDP + UMP (R02332). Catalysed by uridine kinase: OSSY52_02820, udk.
dUMP => dUDP. ATP + dUMP <=> ADP + dUDP (R02098, EC 2.7.4.9). Catalysed by dTMP kinase: OSSY52_06110.
dUMP => Deoxyuridine. dUMP + H2O <=> Deoxyuridine + Orthophosphate (R02102, EC 3.1.3.5). Catalysed by 5'/3'-nucleotidase: surE; 5'-nucleotidase / UDP-sugar diphosphatase: ushA.
Deoxyuridine => dUMP. ATP + Deoxyuridine <=> ADP + dUMP (R02099, EC 2.7.1.21). Catalysed by thymidine kinase: tdk (OSSY52_06800).
Deoxyuridine <=> Uracil. Deoxyuridine + Orthophosphate <=> Uracil + 2-Deoxy-D-ribose 1-phosphate (R02484, EC 2.4.2.2). Catalysed by pyrimidine-nucleoside phosphorylase: OSSY52_12570.
dTMP => Thymidine. dTMP + H2O <=> Thymidine + Orthophosphate (R01569, EC 3.1.3.5). Catalysed by 5'/3'-nucleotidase: surE; 5'-nucleotidase / UDP-sugar diphosphatase: ushA.
Thymidine => dTMP. ATP + Thymidine <=> ADP + dTMP (R01567, EC 2.7.1.21). Catalysed by thymidine kinase: tdk.
Thymidine <=> Thymine + 2-Deoxy-D-ribose 1-phosphate. Thymidine + Orthophosphate <=> Thymine + 2-Deoxy-D-ribose 1-phosphate (R01570, EC 2.4.2.2). Catalysed by pyrimidine-nucleoside phosphorylase: OSSY52_12570.
dTTP => dTMP. dTTP + H2O <=> dTMP + Diphosphate (R11323, EC 3.6.1.9, 3.6.1.-). Catalysed by nucleoside triphosphate diphosphatase: mazG (OSSY52_11460); nucleoside triphosphate pyrophosphatase: maf (OSSY52_21860).
UTP => UMP. UTP + H2O <=> UMP + Diphosphate (R00662, EC 3.6.1.9, 3.6.1.-). Catalysed by nucleoside triphosphate diphosphatase: mazG; nucleoside triphosphate pyrophosphatase: maf.
UTP => dUTP. UTP + Formate <=> dUTP + CO2 + H2O (R11635, EC 1.1.98.6). Catalysed by ribonucleoside-triphosphate reductase (formate): OSSY52_09050, nrdD (OSSY52_18710).
CTP => CMP. CTP + H2O <=> CMP + Diphosphate (R00515, EC 3.6.1.9, 3.6.1.-). Catalysed by nucleoside triphosphate diphosphatase: mazG; nucleoside triphosphate pyrophosphatase: maf.
Cytosine <=> Cytidine. Cytidine + Orthophosphate <=> Cytosine + alpha-D-Ribose 1-phosphate (R02296, EC 2.4.2.2). Catalysed by pyrimidine-nucleoside phosphorylase: OSSY52_12570.
Cytidine => CMP. ATP + Cytidine <=> ADP + CMP (R00513, EC 2.7.1.48). Catalysed by uridine kinase: OSSY52_02820, udk.
CMP => Cytidine. CMP + H2O <=> Cytidine + Orthophosphate (R00511, EC 3.1.3.5). Catalysed by 5'/3'-nucleotidase: surE; 5'-nucleotidase / UDP-sugar diphosphatase: ushA.
Cytidine => CMP. UTP + Cytidine <=> UDP + CMP (R00516). Catalysed by uridine kinase: OSSY52_02820, udk.
CMP <=> CDP. ATP + CMP <=> ADP + CDP (R00512, EC 2.7.4.25). Catalysed by CMP/dCMP kinase: cmk (OSSY52_06070).
dCMP => dUMP. dCMP + H2O <=> dUMP + Ammonia (R01663, EC 3.5.4.12). Catalysed by dCMP deaminase: OSSY52_21120.
dCMP => Deoxycytidine. dCMP + H2O <=> Deoxycytidine + Orthophosphate (R01664, EC 3.1.3.5). Catalysed by 5'/3'-nucleotidase: surE; 5'-nucleotidase / UDP-sugar diphosphatase: ushA.
dCMP <=> dCDP. ATP + dCMP <=> ADP + dCDP (R01665, EC 2.7.4.25). Catalysed by CMP/dCMP kinase: cmk.
2'-Deoxy-5-hydroxymethylcytidine-5'-diphosphate => 2'-Deoxy-5-hydroxymethylcytidine-5'-triphosphate. 2'-Deoxy-5-hydroxymethylcytidine-5'-diphosphate + ATP <=> 2'-Deoxy-5-hydroxymethylcytidine-5'-triphosphate + ADP (R00139, EC 2.7.4.6). Catalysed by nucleoside-diphosphate kinase: OSSY52_17870.
Deoxycytidine => Deoxyuridine. Deoxycytidine + H2O <=> Deoxyuridine + Ammonia (R02485, EC 3.5.4.5). Catalysed by cytidine deaminase: OSSY52_05040.
Cytidine => CMP. GTP + Cytidine <=> GDP + CMP (R00517, EC 2.7.1.48). Catalysed by uridine kinase: OSSY52_02820, udk.
Cytidine => CMP. dATP + Cytidine <=> dADP + CMP (R01548). Catalysed by uridine kinase: OSSY52_02820, udk.
Cytidine => Uridine. Cytidine + H2O <=> Uridine + Ammonia (R01878, EC 3.5.4.5). Catalysed by cytidine deaminase: OSSY52_05040.
Cytidine => CMP. dGTP + Cytidine <=> dGDP + CMP (R02091). Catalysed by uridine kinase: OSSY52_02820, udk.
Cytidine => CMP. dCTP + Cytidine <=> dCDP + CMP (R02371). Catalysed by uridine kinase: OSSY52_02820, udk.
Cytidine => CMP. dUTP + Cytidine <=> dUDP + CMP (R02372). Catalysed by uridine kinase: OSSY52_02820, udk.
CTP => dCTP. CTP + Formate <=> dCTP + CO2 + H2O (R11636, EC 1.1.98.6). Catalysed by ribonucleoside-triphosphate reductase (formate): OSSY52_09050, nrdD.
2',3'-Cyclic UMP => 3'-UMP. 2',3'-Cyclic UMP + H2O <=> 3'-UMP (R03538, EC 3.1.4.16). Catalysed by 2',3'-cyclic-nucleotide 2'-phosphodiesterase / 3'-nucleotidase: cpdC (OSSY52_08650).
3'-UMP => Uridine. 3'-UMP + H2O <=> Uridine + Orthophosphate (R01877, EC 3.1.3.6). Catalysed by 2',3'-cyclic-nucleotide 2'-phosphodiesterase / 3'-nucleotidase: cpdC; 5'/3'-nucleotidase: surE.
2',3'-Cyclic CMP => 3'-CMP. 2',3'-Cyclic CMP + H2O <=> 3'-CMP (R03929, EC 3.1.4.16). Catalysed by 2',3'-cyclic-nucleotide 2'-phosphodiesterase / 3'-nucleotidase: cpdC.
3'-CMP => Cytidine. 3'-CMP + H2O <=> Cytidine + Orthophosphate (R02370, EC 3.1.3.6). Catalysed by 2',3'-cyclic-nucleotide 2'-phosphodiesterase / 3'-nucleotidase: cpdC; 5'/3'-nucleotidase: surE.

Compounds on the reference map, across all species:
UDP; DNA; RNA; CMP; CTP; L-Glutamine; UTP; Urea; beta-Alanine; UMP; Uracil; CDP; 5-Phospho-alpha-D-ribose 1-diphosphate; Carbamoyl phosphate; Thymine; Thymidine; 3-Oxopropanoate; dCMP; Orotate; Uridine; (S)-Dihydroorotate; dTDP; dTMP; dUMP; Cytosine; Malonate; 5,6-Dihydrouracil; N-Carbamoyl-L-aspartate; dCTP; dTTP; dUTP; Cytidine; Deoxyuridine; 2-Deoxy-D-ribose 1-phosphate; dCDP; Barbiturate; Deoxycytidine; 3',5'-Cyclic CMP; 3-Hydroxypropanoate; Orotidine 5'-phosphate; Pseudouridine 5'-phosphate; (R)-3-Amino-2-methylpropanoate; dUDP; 3'-UMP; Carbamate; Pseudouridine; Methylmalonate; 2',3'-Cyclic CMP; 2',3'-Cyclic UMP; 5-Methylcytosine; 3-Ureidopropionate; 5-Hydroxymethyldeoxycytidylate; 5-Methylbarbiturate; 3'-CMP; P1,P4-Bis(5'-uridyl) tetraphosphate; 2'-Deoxy-5-hydroxymethylcytidine-5'-diphosphate; 2'-Deoxy-5-hydroxymethylcytidine-5'-triphosphate; 3-Oxo-3-ureidopropanoate; (Z)-3-Ureidoacrylate peracid; (Z)-3-Peroxyaminoacrylate; Aminoacrylate; Ureidoacrylate; 3-Oxo-3-ureidoisobutyrate; (R)-5,6-Dihydrothymine; (R)-3-Ureidoisobutyrate; 3',5'-Cyclic UMP

Modules complete in this genome:
Pyrimidine ribonucleotide biosynthesis, UMP => UDP/UTP,CDP/CTP (M00052)

Related pathways:
Pentose phosphate pathway; Arginine biosynthesis; Alanine, aspartate and glutamate metabolism; Valine, leucine and isoleucine degradation; beta-Alanine metabolism
